Organism: Serratia ficaria. Proteins placed by automatic annotation (unreviewed entries).

Sub-pathway: succinate from succinyl-CoA (ligase route)
Step 1 of 1: succinate--CoA ligase (ADP-forming) (EC 6.2.1.5); succinate--CoA ligase (GDP-forming) (EC 6.2.1.4). Genes: sucD (SAMEA4384070_01320, A0A240BL57), sucC (SAMEA4384070_01319, A0A240BN52)
  succinate + ATP + CoA = succinyl-CoA + ADP + phosphate [RHEA:17661]
  GTP + succinate + CoA = succinyl-CoA + GDP + phosphate [RHEA:22120]

Sub-pathway: fumarate from succinate (eukaryal route)
Step 1 of 1: succinate dehydrogenase (EC 1.3.5.1). Genes: sdhA (SAMEA4384070_01315, A0A240BJK7)
  a quinone + succinate = fumarate + a quinol [RHEA:40523]

Sub-pathway: (S)-malate from fumarate
Step 1 of 1: fumarate hydratase (EC 4.2.1.2). Genes: fumC (SAMEA4384070_02340, A0A240C1E1)
  (S)-malate = fumarate + H2O [RHEA:12460]

Sub-pathway: oxaloacetate from (S)-malate (quinone route)
Step 1 of 1: malate dehydrogenase (quinone) (EC 1.1.5.4). Genes: mqo (SAMEA4384070_01566, A0A240BPQ3)
  (S)-malate + a quinone = a quinol + oxaloacetate [RHEA:46012]

Sub-pathway: isocitrate from oxaloacetate
Step 1 of 2: citrate synthase (unknown stereospecificity) (EC 2.3.3.16); citrate (Si)-synthase (EC 2.3.3.1). Genes: gltA (SAMEA4384070_01312, A0A240BMB0)
  oxaloacetate + acetyl-CoA + H2O = citrate + CoA + H(+) [RHEA:16845]
Step 1 of 2: citrate synthase (unknown stereospecificity) (EC 2.3.3.16); citrate (Si)-synthase (EC 2.3.3.1); 2-methylcitrate synthase (EC 2.3.3.5). Genes: prpC (SAMEA4384070_01514, A0A240BQF3)
  oxaloacetate + acetyl-CoA + H2O = citrate + CoA + H(+) [RHEA:16845]
  propanoyl-CoA + oxaloacetate + H2O = (2S,3S)-2-methylcitrate + CoA + H(+) [RHEA:23780]
Step 2 of 2: aconitate hydratase (EC 4.2.1.3). Genes: acnA (SAMEA4384070_02698, A0A240C2W4)
  citrate = D-threo-isocitrate [RHEA:10336]
Step 2 of 2: aconitate hydratase (EC 4.2.1.3); 2-methylisocitrate dehydratase (EC 4.2.1.99). Genes: acnB (SAMEA4384070_04124, A0A240CAN5)
  citrate = D-threo-isocitrate [RHEA:10336]
  (2S,3R)-3-hydroxybutane-1,2,3-tricarboxylate = 2-methyl-cis-aconitate + H2O [RHEA:17941]

Not placed at a step:
Other members. Genes: sdhD (SAMEA4384070_01314, A0A240BMC0)

Pathway: tricarboxylic acid cycle (carbohydrate metabolism) in Serratia ficaria.
